Alternate Carbon Metabolism in Pacificimonas flava JLT2015
Subsystem of EMBL GEMs Pacificimonas flava JLT2015, a genome-scale metabolic model of Pacificimonas flava JLT2015. It holds 60 reactions and 58 genes.
The model file names no subsystems; reactions are grouped by the subsystem or pathway that their identifiers have in BiGG, VMH, KEGG or MetaCyc, so a group may be only a fragment of its pathway.

1. 2-dehydro-D-gluconate reductase (NADH) (2DGLCNRx)
   H+ + NADH + 2-Dehydro-D-gluconate -> D-Gluconate + NAD+  (cytosol)
   Genes: WP_008599535.1

2. 5-dehydro-D-gluconate reductase (5DGLCNR), EC 1.1.1.69
   5-Dehydro-D-gluconate + H+ + NADPH <-> D-Gluconate + NADP+  (cytosol)
   Genes: WP_008601721.1 or WP_008603427.1

3. 2-dehydro-D-gluconate reductase (NADPH) (2DGLCNRy), EC 1.1.1.215
   H+ + NADPH + 2-Dehydro-D-gluconate -> D-Gluconate + NADP+  (cytosol)
   Genes: WP_008599535.1

4. Arabinose-5-phosphate isomerase (A5PISO), EC 5.3.1.13
   D-Ribulose 5-phosphate <-> D-Arabinose 5-phosphate  (cytosol)

5. Acetate-CoA ligase (ADP-forming) (ACCOAL), EC 6.2.1.13
   ATP + CoA + Propionate (n-C3:0) -> ADP + Phosphate + Propanoyl-CoA  (cytosol)
   Genes: WP_008599777.1

6. N-acetylmuramate 6-phosphate hydrolase (ACM6PH), EC 4.2.1.126
   N-acetylmuramate 6-phosphate + H2O -> N-Acetyl-D-glucosamine 6-phosphate + D-Lactate  (cytosol)
   Genes: WP_008603875.1

7. N-acetylglucosamine-6-phosphate deacetylase (AGDC), EC 3.5.1.25
   N-Acetyl-D-glucosamine 6-phosphate + H2O -> Acetate + D-Glucosamine 6-phosphate  (cytosol)
   Genes: WP_008603880.1

8. N-acetylmannosamine 6-phosphate epimerase (AMANAPEr), EC 5.1.3.9
   N-Acetyl-D-mannosamine 6-phosphate <-> N-Acetyl-D-glucosamine 6-phosphate  (cytosol)

9. Alcohol dehydrogenase (glycerol) (ALCD19), EC 1.1.1.72
   D-Glyceraldehyde + H+ + NADH <-> Glycerol + NAD+  (cytosol)
   Genes: WP_008599373.1 or WP_008603009.1

10. Glycerol kinase (GLYK), EC 2.7.1.30
   ATP + Glycerol -> ADP + Glycerol 3-phosphate + H+  (cytosol)
   Genes: WP_008602418.1

11. Glycerol-3-phosphate dehydrogenase (NADP) (G3PD2), EC 1.1.1.94
   Glycerol 3-phosphate + NADP+ <-> Dihydroxyacetone phosphate + H+ + NADPH  (cytosol)
   Genes: WP_008600484.1

12. Alkaline phosphatase (ALKP), EC 3.1.3.2
   Dihydroxyacetone phosphate + H2O -> Dihydroxyacetone + Phosphate  (cytosol)
   Genes: WP_078056313.1

13. Alcohol dehydrogenase (butanol) (ALCD4), EC 1.1.1, 1.1.1.-
   NAD+ + Butanol <-> Butanal + H+ + NADH  (cytosol)
   Genes: WP_008603009.1

14. Allantoate amidohydrolase (ALLTAMH), EC 3.5.3.9
   Allantoate + 2 H+ + 2 H2O -> CO2 + 2 Ammonium + (-)-Ureidoglycolate  (cytosol)

15. N-acetyl-D-mannosamine kinase (AMANK), EC 2.7.1.60
   N-Acetyl-D-mannosamine + ATP -> N-Acetyl-D-mannosamine 6-phosphate + ADP + H+  (cytosol)
   Genes: WP_008602676.1

16. L-fucose isomerase (ARABDI), EC 5.3.1.3
   D Arabinose <-> D-Ribulose  (cytosol)
   Genes: WP_008600164.1

17. L-arabinose isomerase (ARAI), EC 5.3.1.4
   L-Arabinose <-> L-Ribulose  (cytosol)

18. L-ribulokinase (L-ribulose) (RBK_L1), EC 2.7.1.16
   ATP + L-Ribulose -> ADP + H+ + L-Ribulose 5-phosphate  (cytosol)

19. L-ribulose-phosphate 4-epimerase (RBP4E), EC 5.1.3.4
   L-Ribulose 5-phosphate <-> D-Xylulose 5-phosphate  (cytosol)
   Genes: WP_008600045.1

20. 3,5-cyclic-nucleotide phosphodiesterase (CDGUNPD)
   H2O + Cyclic diguanosine monophosphate -> H+ + 5-Phosphoguanylyl(3->5)guanosine  (cytosol)
   Genes: WP_008599438.1 or WP_008599863.1 or WP_008600288.1 or WP_008602678.1 or WP_078056108.1

21. 2-dehydro-3-deoxygluconokinase (DDGLK), EC 2.7.1.45
   2-Dehydro-3-deoxy-D-gluconate + ATP -> 2-Dehydro-3-deoxy-D-gluconate 6-phosphate + ADP + H+  (cytosol)
   Genes: WP_051051181.1

22. Formyl-CoA Transferase (FORCT), EC 2.8.3.16
   Formyl-CoA + Oxalate <-> Formate + Oxalyl-CoA  (cytosol)
   Genes: WP_008599749.1 or WP_008601120.1

23. Galactonate dehydratase (GALCTND), EC 4.2.1.6
   D-Galactonate -> 2-Dehydro-3-deoxy-D-galactonate + H2O  (cytosol)
   Genes: WP_008599740.1 or WP_008602219.1

24. 2-dehydro-3-deoxygalactonokinase (DDGALK), EC 2.7.1.58
   2-Dehydro-3-deoxy-D-galactonate + ATP -> 2-Dehydro-3-deoxy-D-galactonate 6-phosphate + ADP + H+  (cytosol)
   Genes: WP_008602217.1

25. 2-dehydro-3-deoxy-6-phosphogalactonate aldolase (DDPGALA), EC 4.1.2.55
   2-Dehydro-3-deoxy-D-galactonate 6-phosphate <-> Glyceraldehyde 3-phosphate + Pyruvate  (cytosol)
   Genes: WP_008602219.1

26. Aldose-1-epimerase (GALM2pp), EC 5.1.3.3
   Beta D-Galactose -> D-Galactose  (periplasm)
   Genes: WP_008600528.1

27. Hydroxypyruvate reductase (NADH) (HPYRRx), EC 1.1.1.81
   H+ + Hydroxypyruvate + NADH -> (R)-Glycerate + NAD+  (cytosol)
   Genes: WP_008599535.1 or WP_008600740.1 or WP_038281648.1

28. Hydroxypyruvate reductase (NADPH) (HPYRRy), EC 1.1.1.81
   H+ + Hydroxypyruvate + NADPH -> (R)-Glycerate + NADP+  (cytosol)
   Genes: WP_008599535.1

29. Ketoinositol reductase (INOSR)
   Myo-Inositol + NADP+ <-> H+ + NADPH + 2-Inosose  (cytosol)
   Genes: WP_008603372.1

30. B-galactosidase (LACZ), EC 3.2.1.23
   H2O + Lactose -> D-Galactose + D-Glucose  (cytosol)
   Genes: WP_008599758.1 or WP_038281642.1

31. Galactokinase (GALKr), EC 2.7.1.6
   ATP + D-Galactose <-> ADP + Alpha-D-Galactose 1-phosphate + H+  (cytosol)

32. UDPglucose--hexose-1-phosphate uridylyltransferase (UGLT), EC 2.7.7.12
   Alpha-D-Galactose 1-phosphate + UDPglucose <-> D-Glucose 1-phosphate + UDPgalactose  (cytosol)

33. Phosphoglucomutase (PGMT), EC 5.4.2.5
   D-Glucose 1-phosphate <-> D-Glucose 6-phosphate  (cytosol)
   Genes: WP_008600495.1 or WP_008600646.1

34. Alpha,alpha-trehalose-phosphate synthase (UDP-forming) (TRE6PS), EC 2.4.1.15
   D-Glucose 6-phosphate + UDPglucose -> H+ + Alpha,alpha'-Trehalose 6-phosphate + UDP  (cytosol)
   Genes: WP_008600289.1

35. Trehalose-phosphatase (TRE6PP), EC 3.1.3.12
   H2O + Alpha,alpha'-Trehalose 6-phosphate -> Phosphate + Trehalose  (cytosol)
   Genes: WP_008600289.1 or WP_008600292.1

36. Maltose trehalose isomerase (MTI), EC 5.4.99.16
   Trehalose <-> Maltose  (cytosol)

37. UDPglucose 4-epimerase (UDPG4E), EC 5.1.3.2
   UDPglucose <-> UDPgalactose  (cytosol)
   Genes: WP_008600220.1 or WP_008600694.1 or WP_008601018.1 or WP_008603842.1 or WP_051051237.1

38. Lactaldehyde dehydrogenase (LCADi), EC 1.2.1.22
   H2O + L-Lactaldehyde + NAD+ -> 2 H+ + L-Lactate + NADH  (cytosol)
   Genes: WP_008599373.1

39. Malate decarboxylating oxidoreductase (decarboxylating) (MALDDH), EC 1.1.1.83
   D-Malate + NAD+ -> CO2 + NADH + Pyruvate  (cytosol)
   Genes: WP_008599532.1

40. 2-methylcitrate dehydratase (MCITD), EC 4.2.1.79
   2-Methylcitrate -> Cis-2-Methylaconitate + H2O  (cytosol)

41. 2-methylisocitrate dehydratase (MICITDr), EC 4.2.1.99
   Cis-2-Methylaconitate + H2O <-> Methylisocitrate  (cytosol)
   Genes: WP_008601289.1

42. Methylmalonyl-CoA mutase (MMM)
   Succinyl-CoA -> (S)-Methylmalonyl-CoA  (cytosol)
   Genes: WP_038282577.1

43. Methylmalonyl-CoA decarboxylase (MMCD), EC 4.1.1.9
   H+ + (S)-Methylmalonyl-CoA -> CO2 + Propanoyl-CoA  (cytosol)

44. Methylmalonyl-CoA epimerase (MME), EC 5.1.99.1
   (R)-Methylmalonyl-CoA <-> (S)-Methylmalonyl-CoA  (cytosol)
   Genes: WP_008603243.1 or WP_008603849.1

45. Methylmalonyl-CoA mutase (MMM2), EC 5.4.99.2
   Succinyl-CoA -> (R)-Methylmalonyl-CoA  (cytosol)
   Genes: WP_038282577.1

46. 2-oxopent-4-enoate hydratase (OP4ENH), EC 4.2.1.80
   H2O + 2-Oxopent-4-enoate -> 4-Hydroxy-2-oxopentanoate  (cytosol)
   Genes: WP_008599780.1

47. Ring 1,2-phenylacetyl-CoA epoxidase (NADPH) (PACCOAE)
   H+ + NADPH + O2 + Phenylacetyl-CoA -> H2O + NADP+ + Ring 1,2-epoxyphenylacetyl-CoA  (cytosol)

48. Ring 1,2-epoxyphenylacetyl-CoA isomerase (oxepin-CoA forming) (REPHACCOAI)
   Ring 1,2-epoxyphenylacetyl-CoA <-> 2-oxepin-2(3H)-ylideneacetyl-CoA  (cytosol)
   Genes: WP_008601925.1

49. Oxepin-CoA hydrolase/ 3-oxo-5,6-dehydrosuberyl-CoA semialdehyde dehydrogenase (NADP+) (OXCOAHDH)
   2-oxepin-2(3H)-ylideneacetyl-CoA + 2 H2O + NADP+ -> 3-oxo-5,6-dehydrosuberyl-CoA + 2 H+ + NADPH  (cytosol)
   Genes: WP_008600097.1

50. 3-oxo-5,6-dehydrosuberyl-CoA thiolase (OXDHCOAT), EC 2.3.1.223
   3-oxo-5,6-dehydrosuberyl-CoA + CoA -> 2,3-dehydroadipyl-CoA + Acetyl-CoA  (cytosol)

51. 2,3-dehydroadipyl-CoA hydratase (DHACOAH), EC 4.2.1.17
   2,3-dehydroadipyl-CoA + H2O <-> (3S)-3-Hydroxyadipyl-CoA  (cytosol)
   Genes: WP_008600322.1

52. 3-hydroxyadipyl-CoA dehydrogenase (NAD+) (HADPCOADH3), EC 1.1.1.35
   (3S)-3-Hydroxyadipyl-CoA + NAD+ <-> H+ + NADH + 3-Oxoadipyl-CoA  (cytosol)

53. Phosphoglycolate phosphatase (PGLYCP), EC 3.1.3.18
   2-Phosphoglycolate + H2O -> Glycolate + Phosphate  (cytosol)
   Genes: WP_008600495.1 or WP_008603233.1 or WP_038280962.1 or WP_078056149.1

54. Phosphomannomutase (PMANM), EC 5.4.2.8
   D-Mannose 1-phosphate <-> D-Mannose 6-phosphate  (cytosol)
   Genes: WP_008602873.1

55. Mannose-6-phosphate isomerase (MAN6PI), EC 5.3.1.8
   D-Mannose 6-phosphate <-> D-Fructose 6-phosphate  (cytosol)
   Genes: WP_008599909.1 or WP_008602620.1

56. Ribokinase (RBK), EC 2.7.1.15
   ATP + D-Ribose -> ADP + H+ + Alpha-D-Ribose 5-phosphate  (cytosol)

57. Sucrose hydrolyzing enzyme (SUCR), EC 3.2.1.48
   H2O + Sucrose -> D-Fructose + D-Glucose  (cytosol)
   Genes: WP_008599730.1

58. Hexokinase (D-fructose:ATP) (HEX7), EC 2.7.1.4
   ATP + D-Fructose -> ADP + D-Fructose 6-phosphate + H+  (cytosol)
   Genes: WP_008603714.1

59. Taurine dioxygenase (TAUDO), EC 1.14.11.17
   2-Oxoglutarate + O2 + Taurine -> Aminoacetaldehyde + CO2 + H+ + Sulfite + Succinate  (cytosol)
   Genes: WP_008603345.1

60. 4-methyl-2-oxopentaoate dehydrogenase (ferredoxin) (VOR1b)
   4-Methyl-2-oxopentanoate + CoA + Ferredoxin (oxidized form 4:2) <-> CO2 + H+ + Isovaleryl-CoA + Ferredoxin (reduced form 4:2)  (cytosol)

Genes: WP_008599535.1, WP_008601721.1, WP_008603427.1, WP_008599777.1, WP_008603875.1, WP_008603880.1, WP_008599373.1, WP_008603009.1, WP_078056313.1, WP_008602676.1, WP_008600164.1, WP_008599438.1, WP_008599863.1, WP_008600288.1, WP_008602678.1, WP_078056108.1, WP_008602217.1, WP_051051181.1, WP_008602219.1, WP_008600322.1, WP_008599749.1, WP_008601120.1, WP_008600484.1, WP_008599740.1, WP_008600528.1, WP_008602418.1, WP_008603714.1, WP_008600740.1, WP_038281648.1, WP_008603372.1, WP_008599758.1, WP_038281642.1, WP_008599532.1, WP_008599909.1, WP_008602620.1, WP_008601289.1, WP_008603243.1, WP_008603849.1, WP_038282577.1, WP_008599780.1, WP_008600097.1, WP_008600495.1, WP_008603233.1, WP_038280962.1, WP_078056149.1, WP_008600646.1, WP_008602873.1, WP_008600045.1, WP_008601925.1, WP_008599730.1, WP_008603345.1, WP_008600289.1, WP_008600292.1, WP_008600220.1, WP_008600694.1, WP_008601018.1, WP_008603842.1, WP_051051237.1